(R)-pantothenate biosynthesis in Luteibacter pinisoli

Class: Cofactor biosynthesis. Proteins placed by automatic annotation (unreviewed entries).

Sub-pathway: (R)-pantoate from 3-methyl-2-oxobutanoate
Step 1 of 2: 3-methyl-2-oxobutanoate hydroxymethyltransferase (EC 2.1.2.11). Genes: panB (FIV34_13880, A0A4Y5Z5K5)
  (6R)-5,10-methylene-5,6,7,8-tetrahydrofolate + 3-methyl-2-oxobutanoate + H2O = 2-dehydropantoate + (6S)-5,6,7,8-tetrahydrofolate [RHEA:11824]
Step 2 of 2: 2-dehydropantoate 2-reductase (EC 1.1.1.169). Genes: panE (FIV34_13790, A0A4Y5Z4M3)
  (R)-pantoate + NADP(+) = 2-dehydropantoate + NADPH + H(+) [RHEA:16233]

Sub-pathway: beta-alanine from L-aspartate
Step 1 of 1: aspartate 1-decarboxylase (EC 4.1.1.11). Genes: panD (FIV34_13870, A0A4Y5Z533)
  L-aspartate + H(+) = beta-alanine + CO2 [RHEA:19497]

Sub-pathway: (R)-pantothenate from (R)-pantoate and beta-alanine
Step 1 of 1: pantoate--beta-alanine ligase (AMP-forming) (EC 6.3.2.1). Genes: panC (FIV34_13875, A0A4Y5Z7B5)
  (R)-pantoate + beta-alanine + ATP = (R)-pantothenate + AMP + diphosphate + H(+) [RHEA:10912]
